Valerate metabolism in Clostridium botulinum A3 str Loch Maree
Subsystem of AGORA2 Clostridium botulinum A3 str Loch Maree, a genome-scale metabolic model of Clostridium botulinum A3 str Loch Maree, version 2.01. It holds 11 reactions.

1. 5-hydroxyvalerate dehydrogenase (5HVALDH)
   proton + Nicotinamide adenine dinucleotide - reduced + 5-Oxopentanoate <-> 5-Hydroxyvalerate,5-Hydroxypentanoate + Nicotinamide adenine dinucleotide  (cytosol)

2. Acetyl-CoA:5-hydroxyvalerate CoA-transferase (5HVALCOAT)
   5-Hydroxyvalerate,5-Hydroxypentanoate + Acetyl-CoA -> 5-Hydroxyvaleryl-CoA,5-Hydroxypentanoyl-CoA + Acetate  (cytosol)

3. 5-hydroxyvaleryl-CoA dehydrogenase (5HVALCOADH)
   5-Hydroxyvaleryl-CoA,5-Hydroxypentanoyl-CoA + Flavin adenine dinucleotide oxidized <-> 5-Hydroxy-2-pentenoyl-CoA + Flavin adenine dinucleotide reduced  (cytosol)

4. 5-Hydroxy-2-pentenoyl-CoA dehydratase (5H2PENTCOAD)
   5-Hydroxy-2-pentenoyl-CoA -> 2,4-Pentadienoyl-CoA + Water  (cytosol)

5. 2,4-pentadienoyl- CoA reductase (24PENTDCOAR)
   2,4-Pentadienoyl-CoA + proton + Nicotinamide adenine dinucleotide - reduced <-> 3-pentenoyl-CoA + Nicotinamide adenine dinucleotide  (cytosol)

6. 3-pentenoyl-CoA ?½?ô3,?½?ô2-isomerase (3PENTI)
   3-pentenoyl-CoA <-> 2-pentenoyl-CoA  (cytosol)

7. 3-Hydroxyisovaleryl-CoA generation (hypothetical reaction) (3HISOVALCOAG)
   2-pentenoyl-CoA + Water <-> 3-Hydroxyisovaleryl-CoA  (cytosol)

8. 3-Hydroxyisovaleryl-CoA cleavage (hypothetical reaction) (3HISOVALCOAC)
   2 3-Hydroxyisovaleryl-CoA -> Pentanoyl Coenzyme A + Acetate + proton + Propanoyl-CoA  (cytosol)

9. Valeryl-CoA:acetate CoA transferase (VALCOAACCOAT)
   Pentanoyl Coenzyme A + Acetate -> Valeric Acid + Acetyl-CoA  (cytosol)

10. Valeryl-CoA dehydrogenase (VALCOADH)
   2-pentenoyl-CoA + 4-pentenoyl-CoA <-> 2,4-Pentadienoyl-CoA + Pentanoyl Coenzyme A  (cytosol)

11. 2,4-pentadienoyl- CoA reductase (24PENTDCOAR2)
   2,4-Pentadienoyl-CoA + Flavin adenine dinucleotide reduced <-> 4-pentenoyl-CoA + Flavin adenine dinucleotide oxidized  (cytosol)